# Cellular respiration > oxidative phosphorylation > NADH dehydrogenase complex > non-core modules

Organism: Digitaria exilis
Source: MapMan bin assignment (PLAZA 5.0)

Cellular respiration > oxidative phosphorylation > NADH dehydrogenase complex > non-core modules > alpha subcomplex (21):
- Dexi1A01G0031410
- Dexi1B01G0030370
- Dexi3A01G0020770
- Dexi3B01G0018050
- Dexi3B01G0021300
- Dexi5A01G0015930
- Dexi5A01G0027830
- Dexi5B01G0016130
- Dexi5B01G0024890
- Dexi5B01G0028020
- Dexi7A01G0002550
- Dexi7B01G0003600
- Dexi9A01G0027690
- Dexi9A01G0037570
- Dexi9A01G0038510
- Dexi9A01G0044540
- Dexi9B01G0026610
- Dexi9B01G0036420
- Dexi9B01G0036430
- Dexi9B01G0037460
- Dexi9B01G0043800

Cellular respiration > oxidative phosphorylation > NADH dehydrogenase complex > non-core modules > beta subcomplex (14):
- Dexi1A01G0017530
- Dexi1B01G0016390
- Dexi2A01G0021420
- Dexi4A01G0023340
- Dexi4B01G0022780
- Dexi5A01G0027060
- Dexi6A01G0014220
- Dexi6B01G0012520
- Dexi6B01G0016450
- Dexi9A01G0028010
- Dexi9A01G0029500
- Dexi9B01G0026900
- Dexi9B01G0028380
- DexiUA01G0019090

Cellular respiration > oxidative phosphorylation > NADH dehydrogenase complex > non-core modules > component NduFS5 (2):
Dexi6A01G0021080, Dexi6B01G0020050

Cellular respiration > oxidative phosphorylation > NADH dehydrogenase complex > non-core modules > component NduFS6 (2):
- Dexi6B01G0004590
- Dexi6A01G0004950

Cellular respiration > oxidative phosphorylation > NADH dehydrogenase complex > non-core modules > component NDUFC1 (2):
- Dexi2A01G0026070
- Dexi2B01G0024670

Cellular respiration > oxidative phosphorylation > NADH dehydrogenase complex > non-core modules > component NDUFC2 (2):
- Dexi2A01G0027260
- Dexi2B01G0025890

Cellular respiration > oxidative phosphorylation > NADH dehydrogenase complex > non-core modules > component P1 (2):
- Dexi2A01G0006720
- Dexi9A01G0013020

Cellular respiration > oxidative phosphorylation > NADH dehydrogenase complex > non-core modules > component P2 (2):
Dexi2A01G0012360, Dexi2B01G0011580

Identifier: 2.4.1.4
Parent bin: Cellular respiration > oxidative phosphorylation > NADH dehydrogenase complex
Child terms with annotated genes: Cellular respiration > oxidative phosphorylation > NADH dehydrogenase complex > non-core modules > alpha subcomplex (21); Cellular respiration > oxidative phosphorylation > NADH dehydrogenase complex > non-core modules > beta subcomplex (14); Cellular respiration > oxidative phosphorylation > NADH dehydrogenase complex > non-core modules > component NduFS5 (2); Cellular respiration > oxidative phosphorylation > NADH dehydrogenase complex > non-core modules > component NduFS6 (2); Cellular respiration > oxidative phosphorylation > NADH dehydrogenase complex > non-core modules > component NDUFC1 (2); Cellular respiration > oxidative phosphorylation > NADH dehydrogenase complex > non-core modules > component NDUFC2 (2); Cellular respiration > oxidative phosphorylation > NADH dehydrogenase complex > non-core modules > component P1 (2); Cellular respiration > oxidative phosphorylation > NADH dehydrogenase complex > non-core modules > component P2 (2)
